RNA biosynthesis > transcriptional regulation > transcriptional co-activator (P15)
Brassica napus, MapMan bin assignment (PLAZA 5.0)

Identifier: 15.5.53
Parent bin: RNA biosynthesis > transcriptional regulation

Genes assigned to this bin (10):
A03p29220, A09p00300, A10p27960, C02p03780, C03p35280, C09p00940, C09p68070, C09p68100, C09p68130, C09p68160
